Isopentenyl diphosphate biosynthesis via DXP pathway in Actinomadura physcomitrii

Class: Isoprenoid biosynthesis. Proteins placed by automatic annotation (unreviewed entries).

Sub-pathway: isopentenyl diphosphate from 1-deoxy-D-xylulose 5-phosphate
Step 1 of 6: 1-deoxy-D-xylulose-5-phosphate reductoisomerase (EC 1.1.1.267). Genes: dxr (F8568_003670, A0A6I4M9W0)
  2-C-methyl-D-erythritol 4-phosphate + NADP(+) = 1-deoxy-D-xylulose 5-phosphate + NADPH + H(+) [RHEA:13717]
Step 2 of 6: 2-C-methyl-D-erythritol 4-phosphate cytidylyltransferase (EC 2.7.7.60). Genes: ispD (F8568_034960, A0A6I4MT50)
  2-C-methyl-D-erythritol 4-phosphate + CTP + H(+) = 4-CDP-2-C-methyl-D-erythritol + diphosphate [RHEA:13429]
Step 3 of 6: 4-(cytidine 5'-diphospho)-2-C-methyl-D-erythritol kinase (EC 2.7.1.148). Genes: ispE (F8568_028265, A0A6I4MJ64)
  4-CDP-2-C-methyl-D-erythritol + ATP = 4-CDP-2-C-methyl-D-erythritol 2-phosphate + ADP + H(+) [RHEA:18437]
Step 4 of 6: 2-C-methyl-D-erythritol 2,4-cyclodiphosphate synthase (EC 4.6.1.12). Genes: ispF (F8568_042915, A0A6I4MUI9)
  4-CDP-2-C-methyl-D-erythritol 2-phosphate = 2-C-methyl-D-erythritol 2,4-cyclic diphosphate + CMP [RHEA:23864]
Step 5 of 6: (E)-4-hydroxy-3-methylbut-2-enyl-diphosphate synthase (flavodoxin) (EC 1.17.7.3). Genes: ispG (F8568_003680, A0A6I4M6V2)
  (2E)-4-hydroxy-3-methylbut-2-enyl diphosphate + oxidized [flavodoxin] + H2O + 2 H(+) = 2-C-methyl-D-erythritol 2,4-cyclic diphosphate + reduced [flavodoxin] [RHEA:43604]
Step 6 of 6: 4-hydroxy-3-methylbut-2-enyl diphosphate reductase (EC 1.17.7.4). Genes: ispH (F8568_015030, A0A6I4M7B0), ispH (F8568_009285, A0A6I4MED6)
  dimethylallyl diphosphate + 2 oxidized [2Fe-2S]-[ferredoxin] + H2O = (2E)-4-hydroxy-3-methylbut-2-enyl diphosphate + 2 reduced [2Fe-2S]-[ferredoxin] + 2 H(+) [RHEA:24825]
  isopentenyl diphosphate + 2 oxidized [2Fe-2S]-[ferredoxin] + H2O = (2E)-4-hydroxy-3-methylbut-2-enyl diphosphate + 2 reduced [2Fe-2S]-[ferredoxin] + 2 H(+) [RHEA:24488]
